Organism: Solanum tuberosum
Source: MapMan bin assignment (Mercator4 v7, UniTato)

Genes assigned to this bin (1):
- Soltu.DM.01G037620

MapMan bin: 23 > 5 > 2 > 1 > 11
Identifier: 23.5.2.1.11
Parent bin: Protein translocation > nucleus > nucleocytoplasmic transport > nuclear transport receptor activities
